# Carbon fixation pathways in prokaryotes - Citrobacter rodentium
KEGG pathway cro00720
Organism: Citrobacter rodentium (Prokaryotes > Bacteria > Enterobacteria > Citrobacter)
Projected from a reference pathway through KEGG orthologs, so not all of it need apply to this organism.
Class: Metabolism > Energy metabolism

Carbon fixation is an important pathway for autotrophs living in various environments. Plants and cyanobacteria fix CO2 as organic compounds using solar energy mainly by the reductive pentose phosphate cycle (also called Calvin cycle, Calvin-Benson cycle, or Calvin-Benson-Bassham cycle). There are, at least, five additional carbon fixation pathways known to exist in autotrophic bacteria and archaea, which differ in reducing compounds, energy source, and oxygen sensitivity of enzymes. (i) The reductive citric acid cycle (Arnon-Buchanan cycle) is found in microaerophiles and anaerobes, such as green sulfur bacteria. In one complete turn of this cycle, four molecules of CO2 are fixed by the enzymes that are sensitive to oxygen, resulting in the production of one molecule of oxaloacetate, which is itself an intermediate of the cycle. (ii) The reductive acetyl-CoA pathway (Wood-Ljungdahl pathway) is found in strictly anaerobic bacteria and archaea (Proteobacteria, Planctomycetes, Spirochaetes, and Euryarchaeota), some of which are methane-forming. A bifunctional enzyme, carbon monoxide dehydrogenase/acetyl-CoA synthase, catalyzes the reactions from CO2 to CO and from CO2 to a methyl group, and then to generate acetyl-CoA. (iii) The 3-hydroxypropionate bicycle is found in some green non-sulphur bacteria of the family Chloroflexaceae. In one complete turn of this bicycle, three molecules of bicarbonate are converted into one molecule of pyruvate. In addition, this bicycle provides the secondary benefit of useful intermediates for biosynthesis: acetyl-CoA, glyoxylate, and succinyl-CoA. (iv) The hydroxypropionate-hydroxybutyrate cycle is found in aerobic Crenarchaeota, Acidianus, Metallosphaera, and Sulfolobales. Some of the intermediates and the carboxylation reactions are the same as in the 3-hydroxypropionate bicycle. One complete turn of this cycle generates two molecules of acetyl-CoA, one of which is reutilized in the the cycle and the other is removed for cell material biosynthesis. (v) The dicarboxylate-hydroxybutyrate cycle was named after its intermediates: succinate (a kind of dicarboxylate) and hydroxybutyrate. This cycle has been found only in Ignicoccus hospitals, a strictly anaerobic hyperthermophilic archaea. Recent genome study suggests that this cycle may exist in Desulfurococcales (to which Ignicoccus belongs) and Thermoproteales (a taxon close to the origin of archaea). The first half of the cycle, from acetyl-CoA to succinate-CoA, corresponds to the reductive citric acid cycle and the latter half of the cycle, from succinate-CoA to two molecules of acetyl-CoA, corresponds to the hydroxypropionate-hydroxybutyrate cycle.

Phosphate acetyltransferase-acetate kinase pathway, acetyl-CoA => acetate (module M00579, complete in this genome):
(1) Acetyl-CoA <=> Acetyl phosphate. Acetyl-CoA + Orthophosphate <=> CoA + Acetyl phosphate (R00230, EC 2.3.1.8). Catalysed by phosphate acetyltransferase: pta (ROD_26991).
(2) Acetyl phosphate <=> Acetate. ATP + Acetate <=> ADP + Acetyl phosphate (R00315, EC 2.7.2.1). Catalysed by acetate kinase: ackA (ROD_26981).

Reductive citrate cycle (Arnon-Buchanan cycle) (module M00173, partly present):
(1) Acetyl-CoA => Pyruvate. 2 Reduced ferredoxin + Acetyl-CoA + CO2 + 2 H+ <=> 2 Oxidized ferredoxin + Pyruvate + CoA (R01196, EC 1.2.7.1). Catalysed by pyruvate-ferredoxin/flavodoxin oxidoreductase: ROD_16441. Alternatively: Pyruvate + CoA + Oxidized flavodoxin <=> Acetyl-CoA + CO2 + Reduced flavodoxin (R10866, EC 1.2.8.1). Catalysed by pyruvate-ferredoxin/flavodoxin oxidoreductase: ROD_16441.
(2) Pyruvate => Phosphoenolpyruvate. ATP + Pyruvate + H2O <=> AMP + Phosphoenolpyruvate + Orthophosphate (R00199, EC 2.7.9.2). Catalysed by pyruvate, water dikinase: ppsA (ROD_13541).
(3) Phosphoenolpyruvate => Oxaloacetate. Orthophosphate + Oxaloacetate <=> H2O + Phosphoenolpyruvate + CO2 (R00345, EC 4.1.1.31). Catalysed by phosphoenolpyruvate carboxylase: ppc (ROD_37891).
(4) Oxaloacetate => (S)-Malate. (S)-Malate + NAD+ <=> Oxaloacetate + NADH + H+ (R00342, EC 1.1.1.37). Catalysed by malate dehydrogenase: mdh (ROD_45871).
(5) (S)-Malate <=> Fumarate. (S)-Malate <=> Fumarate + H2O (R01082, EC 4.2.1.2). Catalysed by fumarate hydratase D: ROD_13791; fumarate hydratase, class I: fumA (ROD_14521), fumB (ROD_34851); fumarate hydratase, class II: fumC (ROD_14531).
(6) Fumarate <=> Succinate. Quinone + Succinate <=> Hydroquinone + Fumarate (R02164, EC 1.3.5.1). Catalysed by succinate dehydrogenase flavoprotein subunit: sdhA (ROD_07211); succinate dehydrogenase iron-sulfur subunit: sdhB (ROD_07221); succinate dehydrogenase cytochrome b subunit: sdhC (ROD_07191); succinate dehydrogenase membrane anchor subunit: sdhD (ROD_07201); succinate dehydrogenase flavoprotein subunit: frdA (ROD_32181); succinate dehydrogenase iron-sulfur subunit: frdB (ROD_32171); succinate dehydrogenase subunit C: frdC (ROD_32161); succinate dehydrogenase subunit D: frdD (ROD_32151).
(7) Succinate => Succinyl-CoA. ATP + Succinate + CoA <=> ADP + Orthophosphate + Succinyl-CoA (R00405, EC 6.2.1.5). Catalysed by succinyl-CoA synthetase alpha subunit: sucD (ROD_07261); succinyl-CoA synthetase beta subunit: sucC (ROD_07251).
(8) Succinyl-CoA => 2-Oxoglutarate. Reaction R01197. No gene is listed for this step.
(9) 2-Oxoglutarate => Isocitrate. Isocitrate + NADP+ <=> 2-Oxoglutarate + CO2 + NADPH + H+ (R00267, EC 1.1.1.42). Catalysed by isocitrate dehydrogenase: icd (ROD_12261).
(10) Isocitrate => cis-Aconitate. Isocitrate <=> cis-Aconitate + H2O (R01900, EC 4.2.1.3). Catalysed by aconitate hydratase: acnA (ROD_17241); aconitate hydratase 2 / 2-methylisocitrate dehydratase: acnB (ROD_01251); aconitate hydratase A / 2-methylisocitrate dehydratase: ROD_12451, acnA (ROD_17241).
(11) cis-Aconitate => Citrate. Citrate <=> cis-Aconitate + H2O (R01325, EC 4.2.1.3). Catalysed by aconitate hydratase: acnA; aconitate hydratase 2 / 2-methylisocitrate dehydratase: acnB; aconitate hydratase A / 2-methylisocitrate dehydratase: ROD_12451, acnA.
(12) Citrate => (3S)-Citryl-CoA. Reaction R01322. No gene is listed for this step.
(13) (3S)-Citryl-CoA => Oxaloacetate + Acetyl-CoA. Reaction R00354. No gene is listed for this step.

Further reactions:
  Acetyl-CoA => Malonyl-CoA. ATP + Acetyl-CoA + HCO3- <=> ADP + Orthophosphate + Malonyl-CoA (R00742, EC 6.4.1.2). Catalysed by acetyl-CoA carboxylase, biotin carboxylase subunit: accC (ROD_45581); acetyl-CoA carboxylase carboxyl transferase subunit alpha: accA (ROD_01881); acetyl-CoA carboxylase carboxyl transferase subunit beta: accD (ROD_27281); acetyl-CoA carboxylase biotin carboxyl carrier protein: accB (ROD_45591).
  Acetoacetyl-CoA => Acetyl-CoA. 2 Acetyl-CoA <=> CoA + Acetoacetyl-CoA (R00238, EC 2.3.1.9). Catalysed by acetyl-CoA C-acetyltransferase: ROD_28981.
  CO2 => Formate. CO2 + Hydrogen <=> Formate (R12754, EC 1.17.98.5). Catalysed by formate dehydrogenase (hydrogenase) / hydrogen-dependent carbon dioxide reductase: fdhF (ROD_33911), fdhF (ROD_34681).
  10-Formyltetrahydrofolate => 5,10-Methenyltetrahydrofolate. 5,10-Methenyltetrahydrofolate + H2O <=> 10-Formyltetrahydrofolate + H+ (R01655, EC 3.5.4.9). Catalysed by methylenetetrahydrofolate dehydrogenase (NADP+) / methenyltetrahydrofolate cyclohydrolase: folD (ROD_05611).
  5,10-Methenyltetrahydrofolate => 5,10-Methylenetetrahydrofolate. 5,10-Methylenetetrahydrofolate + NADP+ <=> 5,10-Methenyltetrahydrofolate + NADPH (R01220, EC 1.5.1.5). Catalysed by methylenetetrahydrofolate dehydrogenase (NADP+) / methenyltetrahydrofolate cyclohydrolase: folD.
  5,10-Methylenetetrahydrofolate => 5-Methyltetrahydrofolate. 5-Methyltetrahydrofolate + NAD+ <=> 5,10-Methylenetetrahydrofolate + NADH + H+ (R07168, EC 1.5.1.54). Catalysed by methylenetetrahydrofolate reductase (NADH): metF (ROD_38011).
  Acetate => Acetyl-CoA. ATP + Acetate + CoA <=> AMP + Diphosphate + Acetyl-CoA (R00235, EC 6.2.1.1). Catalysed by acetyl-CoA synthetase: acs (ROD_34571).

Modules complete in this genome:
  Phosphate acetyltransferase-acetate kinase pathway, acetyl-CoA => acetate (M00579)
